Protoheme biosynthesis in Capitella teleta

Class: Porphyrin-containing compound metabolism. Proteins placed by automatic annotation (unreviewed entries).

Sub-pathway: protoheme from protoporphyrin-IX
Step 1 of 1: protoporphyrin ferrochelatase (EC 4.98.1.1). Genes: CapteG181169 (R7UFI3)
  heme b + 2 H(+) = protoporphyrin IX + Fe(2+) [RHEA:22584]
